glycolysis III (from glucose)

Organism: Pseudomonas fluorescens SBW25
Source: PFLU216595Cyc 22.5 (computationally predicted pathway/genome database)

Steps:
1. D-glucopyranose + ATP => D-glucopyranose 6-phosphate + ADP + H+ (EC 2.7.1.1, 2.7.1.2; GLUCOKIN-RXN)
   enzyme: glucokinase, encoded by PFLU_RS24325
2. D-glucopyranose 6-phosphate <=> β-D-fructofuranose 6-phosphate (EC 5.3.1.9; PGLUCISOM-RXN)
   enzyme: glucose-6-phosphate isomerase, encoded by PFLU_RS25760
3. ATP + β-D-fructofuranose 6-phosphate => H+ + ADP + β-D-fructose 1,6-bisphosphate (EC 2.7.1.11; 6PFRUCTPHOS-RXN)
   no enzyme is linked to this step in the database
4. β-D-fructose 1,6-bisphosphate <=> glycerone phosphate + D-glyceraldehyde 3-phosphate (EC 4.1.2.13; F16ALDOLASE-RXN)
   enzyme: fructose-1,6-bisphosphate aldolase, encoded by PFLU_RS28070
5. glycerone phosphate <=> D-glyceraldehyde 3-phosphate (EC 5.3.1.1; TRIOSEPISOMERIZATION-RXN)
   enzyme: triose-phosphate isomerase, encoded by PFLU_RS25840
6. D-glyceraldehyde 3-phosphate + phosphate + NAD+ <=> H+ + 3-phospho-D-glyceroyl-phosphate + NADH (EC 1.2.1.12; GAPOXNPHOSPHN-RXN)
   enzyme: aldehyde dehydrogenase, encoded by gap (PFLU_RS07715)
   enzyme: type I glyceraldehyde-3-phosphate dehydrogenase, encoded by gap (PFLU_RS24335)
   follows step 4
7. 3-phospho-D-glyceroyl-phosphate + ADP <=> 3-phospho-D-glycerate + ATP (EC 2.7.2.3; PHOSGLYPHOS-RXN)
   enzyme: phosphoglycerate kinase, encoded by pgk (PFLU_RS28085)
   enzyme: 3-phosphoglycerate kinase, encoded by PFLU_RS22215
8. 3-phospho-D-glycerate <=> 2-phospho-D-glycerate (EC 5.4.2.11; RXN-15513)
   enzyme: 2,3-bisphosphoglycerate-independent phosphoglycerate mutase, encoded by PFLU_RS01655
9. 2-phospho-D-glycerate <=> phosphoenolpyruvate + H2O (EC 4.2.1.11; 2PGADEHYDRAT-RXN)
   enzyme: phosphopyruvate hydratase, encoded by PFLU_RS06375, PFLU_RS09395
10. H+ + phosphoenolpyruvate + ADP => pyruvate + ATP (EC 2.7.1.40; PEPDEPHOS-RXN)
   enzyme: pyruvate kinase, encoded by pyk (PFLU_RS08850), pyk (PFLU_RS24255)

Genes (11): PFLU_RS24325, PFLU_RS25760, PFLU_RS28070, PFLU_RS25840, gap, pgk, PFLU_RS22215, PFLU_RS01655, PFLU_RS06375, PFLU_RS09395, pyk

Identifier: ANAGLYCOLYSIS-PWY
Synonyms: anaerobic glycolysis; Embden-Meyerhof-Parnas pathway; EMP pathway; glycolysis III (glucokinase)
Pathway class: Glycolysis
Evidence: computational
